Pathway: Methane metabolism - Methylocystis bryophila
KEGG pathway mbry00680
Organism: Methylocystis bryophila (Prokaryotes > Bacteria > Alphaproteobacteria > Methylocystis)
Derived from the reference map by orthology, which does not show that the pathway is active here.
Class: Metabolism > Energy metabolism

[Formaldehyde assimilation, serine pathway (module M00346, complete in this genome)]
1. Glycine => L-Serine. 5,10-Methylenetetrahydrofolate + Glycine + H2O <=> Tetrahydrofolate + L-Serine (R00945, EC 2.1.2.1). Catalysed by glycine hydroxymethyltransferase: B1812_07245, glyA (B1812_20575).
2. L-Serine => Hydroxypyruvate. L-Serine + Glyoxylate <=> Hydroxypyruvate + Glycine (R00588, EC 2.6.1.45). Catalysed by alanine-glyoxylate transaminase / serine-glyoxylate transaminase / serine-pyruvate transaminase: B1812_17505.
3. Hydroxypyruvate => D-Glycerate. D-Glycerate + NAD+ <=> Hydroxypyruvate + NADH + H+ (R01388, EC 1.1.1.29). Catalysed by glycerate dehydrogenase: B1812_17510.
4. D-Glycerate => 2-Phospho-D-glycerate. D-Glycerate + ATP <=> 2-Phospho-D-glycerate + ADP (R08572, EC 2.7.1.165). Catalysed by glycerate 2-kinase: B1812_15895.
5. 2-Phospho-D-glycerate <=> Phosphoenolpyruvate. 2-Phospho-D-glycerate <=> Phosphoenolpyruvate + H2O (R00658, EC 4.2.1.11). Catalysed by enolase 1/2/3: B1812_10045.
6. Phosphoenolpyruvate => Oxaloacetate. Orthophosphate + Oxaloacetate <=> H2O + Phosphoenolpyruvate + CO2 (R00345, EC 4.1.1.31). Catalysed by phosphoenolpyruvate carboxylase: B1812_17540, B1812_20705.
7. Oxaloacetate => (S)-Malate. (S)-Malate + NAD+ <=> Oxaloacetate + NADH + H+ (R00342, EC 1.1.1.37). Catalysed by malate dehydrogenase: B1812_20510.
8. (S)-Malate => L-Malyl-CoA. ATP + (S)-Malate + CoA <=> ADP + Orthophosphate + L-Malyl-CoA (R01256, EC 6.2.1.9). Catalysed by malate-CoA ligase subunit alpha: B1812_17530; malate-CoA ligase subunit beta: B1812_17525.
9. L-Malyl-CoA => Glyoxylate. L-Malyl-CoA <=> Acetyl-CoA + Glyoxylate (R00473, EC 4.1.3.24). Catalysed by malyl-CoA/(S)-citramalyl-CoA lyase: B1812_00060, B1812_17545.
10. Glyoxylate => Glycine. Reaction R00588 (B1812_17505), as in step 2 of module M00346.

[Serine biosynthesis, glycerate-3P => serine (module M00020, complete in this genome)]
1. 3-Phospho-D-glycerate => 3-Phosphonooxypyruvate. 3-Phospho-D-glycerate + NAD+ <=> 3-Phosphonooxypyruvate + NADH + H+ (R01513, EC 1.1.1.95). Catalysed by D-3-phosphoglycerate dehydrogenase / 2-oxoglutarate reductase: B1812_08315, B1812_18890.
2. 3-Phosphonooxypyruvate => O-Phospho-L-serine. O-Phospho-L-serine + 2-Oxoglutarate <=> 3-Phosphonooxypyruvate + L-Glutamate (R04173, EC 2.6.1.52). Catalysed by phosphoserine aminotransferase: B1812_08320.
3. O-Phospho-L-serine => L-Serine. O-Phospho-L-serine + H2O <=> L-Serine + Orthophosphate (R00582, EC 3.1.3.3). Catalysed by phosphoserine phosphatase: B1812_08300.

[Methane oxidation, methanotroph, methane => formaldehyde (module M00174, complete in this genome)]
1. Methane => Methanol. Methane + Oxygen + NADH + H+ <=> Methanol + NAD+ + H2O (R01142, EC 1.14.13.25). Catalysed by methane monooxygenase component A alpha chain: B1812_14140; methane monooxygenase component A beta chain: B1812_14135; methane monooxygenase component A gamma chain: B1812_14125; methane monooxygenase regulatory protein B: B1812_14130; methane monooxygenase component C: B1812_14115; methane monooxygenase component D: B1812_14120. Alternatively: Methane + Hydroquinone + Oxygen <=> Methanol + Quinone + H2O (R09518, EC 1.14.18.3). Catalysed by methane monooxygenase subunit A: B1812_00565, B1812_13465, B1812_14775, B1812_18680; methane/ammonia monooxygenase subunit B: B1812_00560, B1812_13470, B1812_14780, B1812_18685; methane/ammonia monooxygenase subunit C: B1812_00555, B1812_06380, B1812_12550, B1812_13455, B1812_14770, B1812_18675.
2. Methanol => Formaldehyde. Methanol + 2 Ferricytochrome cL <=> Formaldehyde + 2 Ferrocytochrome cL + 2 H+ (R01146, EC 1.1.2.10, 1.1.2.7). Catalysed by methanol dehydrogenase (cytochrome c) subunit 1: B1812_04775; lanthanide-dependent methanol dehydrogenase: B1812_05555, B1812_07070.

[Methanofuran biosynthesis (module M00935, partly present)]
1. D-Glyceraldehyde 3-phosphate => (5-Formylfuran-3-yl)methyl phosphate. (5-Formylfuran-3-yl)methyl phosphate + Orthophosphate + 2 H2O <=> 2 D-Glyceraldehyde 3-phosphate (R10935, EC 4.2.3.153). Catalysed by (5-formylfuran-3-yl)methyl phosphate synthase: B1812_11155.
2. (5-Formylfuran-3-yl)methyl phosphate => [5-(Aminomethyl)furan-3-yl]methyl phosphate. Reaction R11038. No gene is listed for this step.
3. [5-(Aminomethyl)furan-3-yl]methyl phosphate => [5-(Aminomethyl)furan-3-yl]methyl diphosphate. [5-(Aminomethyl)furan-3-yl]methyl phosphate + ATP <=> [5-(Aminomethyl)furan-3-yl]methyl diphosphate + ADP (R11039, EC 2.7.4.31). Catalysed by 5-(aminomethyl)-3-furanmethanol phosphate kinase: B1812_11160.
4. New starting compound: L-Tyrosine => Tyramine. Reaction R00736. No gene is listed for this step.
5. Tyramine => gamma-Glutamyltyramine. Reaction R10902. No gene is listed for this step.
6. [5-(Aminomethyl)furan-3-yl]methyl diphosphate + gamma-Glutamyltyramine => (4-{4-[2-(gamma-L-Glutamylamino)ethyl]phenoxymethyl}furan-2-yl)methanamine. [5-(Aminomethyl)furan-3-yl]methyl diphosphate + gamma-Glutamyltyramine <=> (4-{4-[2-(gamma-L-Glutamylamino)ethyl]phenoxymethyl}furan-2-yl)methanamine + Diphosphate (R11040, EC 2.5.1.131). Catalysed by (4-(4-[2-(gamma-L-glutamylamino)ethyl]phenoxymethyl)furan-2-yl)methanamine synthase: B1812_17880.

[Formaldehyde assimilation, ribulose monophosphate pathway (module M00345, partly present)]
1. D-Ribulose 5-phosphate + Formaldehyde => D-arabino-Hex-3-ulose 6-phosphate. Reaction R05338. No gene is listed for this step.
2. D-arabino-Hex-3-ulose 6-phosphate => D-Fructose 6-phosphate. Reaction R05339. No gene is listed for this step.
3. D-Fructose 6-phosphate => D-Fructose 1,6-bisphosphate. ATP + D-Fructose 6-phosphate <=> ADP + D-Fructose 1,6-bisphosphate (R00756, EC 2.7.1.11). Catalysed by ATP-dependent phosphofructokinase / diphosphate-dependent phosphofructokinase: B1812_09340.
4. D-Fructose 1,6-bisphosphate <=> D-Glyceraldehyde 3-phosphate. D-Fructose 1,6-bisphosphate <=> Glycerone phosphate + D-Glyceraldehyde 3-phosphate (R01068, EC 4.1.2.13). Catalysed by fructose-bisphosphate aldolase, class I: B1812_09170; fructose-bisphosphate aldolase, class II: B1812_11395.

[Further reactions]
CO2 => Formylmethanofuran. Formylmethanofuran + 2 Oxidized ferredoxin + H2O <=> Methanofuran + 2 Reduced ferredoxin + CO2 + 2 H+ (R03015, EC 1.2.7.12). Catalysed by formylmethanofuran dehydrogenase subunit A: B1812_13890, B1812_16140; formylmethanofuran dehydrogenase subunit B: B1812_16135; formylmethanofuran dehydrogenase subunit C: B1812_16150.
Formylmethanofuran => 5-Formyl-5,6,7,8-tetrahydromethanopterin. Formylmethanofuran + 5,6,7,8-Tetrahydromethanopterin <=> Methanofuran + 5-Formyl-5,6,7,8-tetrahydromethanopterin (R03390, EC 2.3.1.101). Catalysed by formylmethanofuran--tetrahydromethanopterin N-formyltransferase: B1812_16145.
5-Formyl-5,6,7,8-tetrahydromethanopterin <=> 5,10-Methenyltetrahydromethanopterin. 5,10-Methenyltetrahydromethanopterin + H2O <=> 5-Formyl-5,6,7,8-tetrahydromethanopterin + H+ (R03464, EC 3.5.4.27). Catalysed by methenyltetrahydromethanopterin cyclohydrolase: B1812_02320.
Acetate <=> Acetyl phosphate. ATP + Acetate <=> ADP + Acetyl phosphate (R00315, EC 2.7.2.1). Catalysed by acetate kinase: B1812_12045.
Acetyl phosphate <=> Acetyl-CoA. Acetyl-CoA + Orthophosphate <=> CoA + Acetyl phosphate (R00230, EC 2.3.1.8). Catalysed by phosphate acetyltransferase: B1812_05185.
Acetate <=> Acetyl-CoA. ATP + Acetate + CoA <=> AMP + Diphosphate + Acetyl-CoA (R00235, EC 6.2.1.1). Catalysed by acetyl-CoA synthetase: B1812_11570.
(2R)-3-Sulfolactate => 3-Sulfopyruvate. (2R)-3-Sulfolactate + NAD+ <=> 3-Sulfopyruvate + NADH + H+ (R07136, EC 1.1.1.37). Catalysed by malate dehydrogenase: B1812_20510.
L-Serine => 5,10-Methylenetetrahydromethanopterin. L-Serine + 5,6,7,8-Tetrahydromethanopterin <=> 5,10-Methylenetetrahydromethanopterin + Glycine + H2O (R09099, EC 2.1.2.1). Catalysed by glycine hydroxymethyltransferase: B1812_07245, glyA.
5,10-Methylenetetrahydromethanopterin => 5,10-Methenyltetrahydromethanopterin. 5,10-Methylenetetrahydromethanopterin + NADP+ <=> 5,10-Methenyltetrahydromethanopterin + NADPH (R08059, EC 1.5.1.-). Catalysed by methylenetetrahydrofolate/methylenetetrahydromethanopterin dehydrogenase (NADP+): B1812_17515; methylene-tetrahydromethanopterin dehydrogenase: B1812_17885.
2-Phospho-D-glycerate <=> 3-Phospho-D-glycerate (R01518, EC 5.4.2.11). Catalysed by 2,3-bisphosphoglycerate-dependent phosphoglycerate mutase: B1812_08650; 2,3-bisphosphoglycerate-dependent phosphoglycerate mutase: B1812_20140.
Formate => CO2. Formate + NAD+ <=> H+ + CO2 + NADH (R00519, EC 1.17.1.9). Catalysed by formate dehydrogenase: B1812_11270; formate dehydrogenase major subunit: B1812_11280, B1812_20185; formate dehydrogenase iron-sulfur subunit: B1812_20190; formate dehydrogenase subunit delta: B1812_20170, B1812_20175; formate dehydrogenase subunit gamma: B1812_20195.
Formylmethanofuran => Formate. Formylmethanofuran + H2O <=> Formate + Methanofuran (R08060, EC 1.2.7.12). Catalysed by formylmethanofuran dehydrogenase subunit A: B1812_13890, B1812_16140; formylmethanofuran dehydrogenase subunit B: B1812_16135; formylmethanofuran dehydrogenase subunit C: B1812_16150.
Pyruvate => Phosphoenolpyruvate. ATP + Pyruvate + H2O <=> AMP + Phosphoenolpyruvate + Orthophosphate (R00199, EC 2.7.9.2). Catalysed by pyruvate, water dikinase: B1812_18215.
5,6,7,8-Tetrahydromethanopterin + Formaldehyde => 5,10-Methylenetetrahydromethanopterin. 5,6,7,8-Tetrahydromethanopterin + Formaldehyde <=> 5,10-Methylenetetrahydromethanopterin + H2O (R08058, EC 4.2.1.147). Catalysed by 5,6,7,8-tetrahydromethanopterin hydro-lyase: B1812_14735, B1812_14740, B1812_18000.

[Other genes on the map]
B1812_04780: methanol oxidation system protein MoxJ [K16254]
B1812_04785: cytochrome c(L), periplasmic [K16255]
B1812_04805: hypothetical protein [K16256]
B1812_04810: VWA domain-containing protein [K16257]
B1812_04815: MxaK protein [K16258]
B1812_04820: hypothetical protein [K16259]
B1812_04825: MxaD protein [K16260]

[Modules complete in this genome]
Serine biosynthesis, glycerate-3P => serine (M00020)
Formaldehyde assimilation, serine pathway (M00346)
Methane oxidation, methanotroph, methane => formaldehyde (M00174)
